Lysosome - Siansivirga zeaxanthinifaciens
KEGG pathway sze04142
Organism: Siansivirga zeaxanthinifaciens (Prokaryotes > Bacteria > Bacteroidota > Siansivirga)
Genes are placed on KEGG's reference pathway by orthology. The organism may not use every step.
Only part of this genome's gene assignments is listed here.
Class: Cellular Processes > Transport and catabolism

## Genes
AW14_08895: iduronate sulfatase [K01136; EC 3.1.6.13]
AW14_08920: iduronate sulfatase [K01136; EC 3.1.6.13]
AW14_13205: iduronate sulfatase [K01136; EC 3.1.6.13]
AW14_13220: sulfatase [K01136; EC 3.1.6.13]
AW14_13235: iduronate-2-sulfatase [K01136; EC 3.1.6.13]
AW14_13405: iduronate sulfatase [K01136; EC 3.1.6.13]
AW14_13435: iduronate sulfatase [K01136; EC 3.1.6.13]
AW14_13440: beta-glucuronidase [K01195; EC 3.2.1.31]
AW14_03885: glycosyl hydrolase family 30 [K01201; EC 3.2.1.45]
AW14_05780: glycosyl hydrolase [K01201; EC 3.2.1.45]
AW14_13740: glucosylceramidase [K01201; EC 3.2.1.45]
AW14_13745: glycosyl hydrolase [K01201; EC 3.2.1.45]
AW14_13450: hypothetical protein [K01202; EC 3.2.1.46]
AW14_08955: sulfatase [K01565; EC 3.10.1.1]
AW14_13325: sulfatase [K01565; EC 3.10.1.1]
AW14_08875: sulfatase [K13444; EC 1.8.3.7]
